EMBL GEMs Paenibacillus massiliensis 2301065 DSM 16942: Citric Acid Cycle
Organism: Paenibacillus massiliensis 2301065 DSM 16942
12 reactions and 15 genes.
The model file names no subsystems; reactions are grouped by the subsystem or pathway that their identifiers have in BiGG, VMH, KEGG or MetaCyc, so a group may be only a fragment of its pathway.

1. Fumarase, EC 4.2.1.2
   Fumarate + H2O <=> L-Malate  (cytosol)
   Genes: WP_018884383.1

2. Malate dehydrogenase, EC 1.1.1.37
   L-Malate + NAD+ <=> H+ + NADH + Oxaloacetate  (cytosol)
   Genes: WP_018886039.1 or WP_018887429.1

3. Citrate synthase, EC 2.3.3.3
   Acetyl-CoA + H2O + Oxaloacetate => Citrate + CoA + H+  (cytosol)
   Genes: WP_018886041.1

4. Aconitase, EC 4.2.1.3
   Citrate <=> Isocitrate  (cytosol)
   Genes: WP_018887373.1

5. Aconitase (half-reaction B, Isocitrate hydro-lyase), EC 4.2.1.3
   Cis-Aconitate + H2O <=> Isocitrate  (cytosol)
   Genes: WP_018887373.1

6. Isocitrate dehydrogenase (NADP), EC 1.1.1.42
   Isocitrate + NADP+ <=> 2-Oxoglutarate + CO2 + NADPH  (cytosol)
   Genes: WP_018886040.1

7. 2-Oxogluterate dehydrogenase, EC 2.3.1.61
   2-Oxoglutarate + CoA + NAD+ => CO2 + NADH + Succinyl-CoA  (cytosol)
   Genes: WP_018884302.1 and WP_018886467.1 and WP_018886468.1

8. Succinyl-CoA synthetase (ADP-forming), EC 6.2.1.5
   ATP + CoA + Succinate <=> ADP + Phosphate + Succinyl-CoA  (cytosol)
   Genes: WP_018883419.1 and WP_018883420.1

9. Aconitase (half-reaction A, Citrate hydro-lyase), EC 4.2.1.3
   Citrate <=> Cis-Aconitate + H2O  (cytosol)
   Genes: WP_018887373.1

10. Malate dehydrogenase (ubiquinone 8 as acceptor)
   L-Malate + Ubiquinone-8 => Oxaloacetate + Ubiquinol-8  (cytosol)
   Genes: WP_018883801.1

11. Malate dehydrogenase (menaquinone 8 as acceptor)
   L-Malate + Menaquinone 8 => Menaquinol 8 + Oxaloacetate  (cytosol)
   Genes: WP_018883801.1

12. Succinate dehydrogenase, EC 1.3.5.1
   FADH2 + Fumarate => FAD + Succinate  (cytosol)
   Genes: WP_018885570.1 and WP_018885571.1 and WP_025680175.1